A KEGG organism pathway
Organism: Mya arenaria (softshell) (Eukaryotes > Animals > other Protostomes > Mollusks)
The steps and any description are KEGG's general ones. This genome's genes are matched to them by orthology.
Only part of this genome's gene assignments is listed here.

Reaction sequence 1 (genes listed for only part of it):
Step 1: Pantothenate => D-4'-Phosphopantothenate. ATP + Pantothenate <=> ADP + D-4'-Phosphopantothenate (R03018, EC 2.7.1.33). Catalysed by type II pantothenate kinase: 128212272.
Step 2: D-4'-Phosphopantothenate => (R)-4'-Phosphopantothenoyl-L-cysteine. ATP + D-4'-Phosphopantothenate + L-Cysteine <=> AMP + Diphosphate + (R)-4'-Phosphopantothenoyl-L-cysteine (R04230, EC 6.3.2.51). Catalysed by phosphopantothenate---cysteine ligase (ATP): 128234560.
Step 3: (R)-4'-Phosphopantothenoyl-L-cysteine => Pantetheine 4'-phosphate. Reaction R03269.
Step 4: Pantetheine 4'-phosphate <=> Dephospho-CoA. ATP + Pantetheine 4'-phosphate <=> Diphosphate + Dephospho-CoA (R03035, EC 2.7.7.3). Catalysed by phosphopantetheine adenylyltransferase / dephospho-CoA kinase: 128229711.
Step 5: Dephospho-CoA => CoA. ATP + Dephospho-CoA <=> ADP + CoA (R00130, EC 2.7.1.24). Catalysed by phosphopantetheine adenylyltransferase / dephospho-CoA kinase: 128229711.

Further reactions:
L-Valine <=> 3-Methyl-2-oxobutanoic acid. L-Valine + 2-Oxoglutarate <=> 3-Methyl-2-oxobutanoic acid + L-Glutamate (R01214, EC 2.6.1.42). Catalysed by branched-chain amino acid aminotransferase: 128231606.
Spermine => 3-Aminopropanal. Spermine + Oxygen + H2O <=> Spermidine + 3-Aminopropanal + Hydrogen peroxide (R09076, EC 1.5.3.17). Catalysed by polyamine oxidase: 128209629.
3-Aminopropanal => beta-Alanine. 3-Aminopropanal + NAD+ + H2O <=> beta-Alanine + NADH + H+ (R00904, EC 1.2.1.3). Catalysed by aldehyde dehydrogenase (NAD+): 128231138.
CoA + Apo-[acyl-carrier protein] => Acyl-carrier protein + Adenosine 3',5'-bisphosphate. CoA + Apo-[acyl-carrier protein] <=> Adenosine 3',5'-bisphosphate + Acyl-carrier protein (R01625, EC 2.7.8.-). Catalysed by 4'-phosphopantetheinyl transferase: 128228298.
5,6-Dihydrouracil <=> Uracil. 5,6-Dihydrouracil + NADP+ <=> Uracil + NADPH + H+ (R00978, EC 1.3.1.2). Catalysed by dihydropyrimidine dehydrogenase (NADP+): 128214235.
5,6-Dihydrouracil => 3-Ureidopropionate. 5,6-Dihydrouracil + H2O <=> 3-Ureidopropionate (R02269, EC 3.5.2.2). Catalysed by dihydropyrimidinase: 128231326.
Pantetheine => Pantetheine 4'-phosphate. ATP + Pantetheine <=> ADP + Pantetheine 4'-phosphate (R02971, EC 2.7.1.33). Catalysed by type II pantothenate kinase: 128212272.
N-((R)-Pantothenoyl)-L-cysteine => (R)-4'-Phosphopantothenoyl-L-cysteine. ATP + N-((R)-Pantothenoyl)-L-cysteine <=> ADP + (R)-4'-Phosphopantothenoyl-L-cysteine (R04391, EC 2.7.1.33). Catalysed by type II pantothenate kinase: 128212272.

The pathway described above: Pantothenate and CoA biosynthesis - Mya arenaria (softshell)
KEGG pathway maea00770
Class: Metabolism > Metabolism of cofactors and vitamins

Modules complete in this genome:
Pyrimidine degradation, uracil => beta-alanine, thymine => 3-aminoisobutanoate (M00046)
Coenzyme A biosynthesis, pantothenate => CoA (M00120)
